Aminobenzoate degradation - Arthrobacter polaris
KEGG pathway apoa00627
Organism: Arthrobacter polaris (Prokaryotes > Bacteria > Actinomycetota > Arthrobacter)
Genes are placed on KEGG's reference pathway by orthology. The organism may not use every step.
Only part of this genome's gene assignments is listed here.
Class: Metabolism > Xenobiotics biodegradation and metabolism

Reactions
Phenol => Catechol. Phenol + Oxygen + NADPH + H+ <=> Catechol + NADP+ + H2O (R00815, EC 1.14.13.7). Catalysed by phenol 2-monooxygenase (NADPH): J0916_16225.
